A KEGG organism pathway
Organism: Acidiferrobacter thiooxydans (Prokaryotes > Bacteria > other Gammaproteobacteria > Acidiferrobacter)
Derived from the reference map by orthology, which does not show that the pathway is active here.
Only part of this genome's gene assignments is listed here.

Reaction sequence 1 (genes listed for only part of it)
1. D-Erythrose 4-phosphate <=> 4-Phospho-D-erythronate. Reaction R01825.
2. 4-Phospho-D-erythronate <=> 2-Oxo-3-hydroxy-4-phosphobutanoate. Reaction R04210.
3. 2-Oxo-3-hydroxy-4-phosphobutanoate <=> O-Phospho-4-hydroxy-L-threonine. O-Phospho-4-hydroxy-L-threonine + 2-Oxoglutarate <=> 2-Oxo-3-hydroxy-4-phosphobutanoate + L-Glutamate (R05085, EC 2.6.1.52). Catalysed by phosphoserine aminotransferase: serC (A9R16_004710).
4. O-Phospho-4-hydroxy-L-threonine => 2-Amino-3-oxo-4-phosphonooxybutyrate. O-Phospho-4-hydroxy-L-threonine + NAD+ <=> 2-Amino-3-oxo-4-phosphonooxybutyrate + NADH + H+ (R05681, EC 1.1.1.262). Catalysed by 4-hydroxythreonine-4-phosphate dehydrogenase: pdxA (A9R16_000975).
5. 2-Amino-3-oxo-4-phosphonooxybutyrate => 3-Amino-2-oxopropyl phosphate. 2-Amino-3-oxo-4-phosphonooxybutyrate <=> 3-Amino-2-oxopropyl phosphate + CO2 (R07406, EC 1.1.1.262). Catalysed by 4-hydroxythreonine-4-phosphate dehydrogenase: pdxA.
6. 3-Amino-2-oxopropyl phosphate => Pyridoxine phosphate. 3-Amino-2-oxopropyl phosphate + 1-Deoxy-D-xylulose 5-phosphate <=> Pyridoxine phosphate + Orthophosphate + 2 H2O (R05838, EC 2.6.99.2). Catalysed by pyridoxine 5-phosphate synthase: pdxJ (A9R16_006635).
7. Pyridoxine phosphate => Pyridoxal phosphate. Reaction R00278.

Further reactions
* O-Phospho-4-hydroxy-L-threonine => 4-Hydroxy-L-threonine. O-Phospho-4-hydroxy-L-threonine + H2O <=> 4-Hydroxy-L-threonine + Orthophosphate (R05086, EC 4.2.3.1). Catalysed by threonine synthase: thrC (A9R16_008485).

Name of this pathway: Vitamin B6 metabolism - Acidiferrobacter thiooxydans
KEGG pathway aty00750
Class: Metabolism > Metabolism of cofactors and vitamins
